L-tryptophan biosynthesis in Streptomyces caelestis

Class: Amino-acid biosynthesis. Proteins placed by automatic annotation (unreviewed entries).

Sub-pathway: L-tryptophan from chorismate
Step 1 of 5: anthranilate synthase (EC 4.1.3.27). Genes: trpE (ADK41_34715, A0A0M8QJR9), trpE (HDA41_002095, A0A7W9H2D3)
  chorismate + L-glutamine = anthranilate + pyruvate + L-glutamate + H(+) [RHEA:21732]
Step 2 of 5: anthranilate phosphoribosyltransferase (EC 2.4.2.18). Genes: trpD (ADK41_34220, A0A0M8QLC5), trpD (HDA41_002202, A0A7W9H203)
  N-(5-phospho-beta-D-ribosyl)anthranilate + diphosphate = 5-phospho-alpha-D-ribose 1-diphosphate + anthranilate [RHEA:11768]
Step 3 of 5: phosphoribosylanthranilate isomerase (EC 5.3.1.24); 1-(5-phosphoribosyl)-5-[(5-phosphoribosylamino)methylideneamino]imidazole-4-carboxamide isomerase (EC 5.3.1.16). Genes: priA (ADK41_34685, A0A0M8QCY9), priA (HDA41_002100, A0A7W9H2G0)
  N-(5-phospho-beta-D-ribosyl)anthranilate = 1-(2-carboxyphenylamino)-1-deoxy-D-ribulose 5-phosphate [RHEA:21540]
  1-(5-phospho-beta-D-ribosyl)-5-[(5-phospho-beta-D-ribosylamino)methylideneamino]imidazole-4-carboxamide = 5-[(5-phospho-1-deoxy-D-ribulos-1-ylimino)methylamino]-1-(5-phospho-beta-D-ribosyl)imidazole-4-carboxamide [RHEA:15469]
Step 4 of 5: indole-3-glycerol-phosphate synthase (EC 4.1.1.48). Genes: trpC (HDA41_002091, A0A7W9LSB5)
  1-(2-carboxyphenylamino)-1-deoxy-D-ribulose 5-phosphate + H(+) = (1S,2R)-1-C-(indol-3-yl)glycerol 3-phosphate + CO2 + H2O [RHEA:23476]
Step 5 of 5: tryptophan synthase (EC 4.2.1.20). Genes: trpB (ADK41_34740, A0A0M8QJE4), trpA (ADK41_34745, A0A0M8QJX9), trpA (HDA41_002088, A0A7W9H2D8), trpB (HDA41_002089, A0A7W9LS31)
  (1S,2R)-1-C-(indol-3-yl)glycerol 3-phosphate + L-serine = D-glyceraldehyde 3-phosphate + L-tryptophan + H2O [RHEA:10532]
